N(7)-methylguanine-tRNA biosynthesis in Achromobacter dolens

Class: tRNA modification. Proteins placed by automatic annotation (unreviewed entries).

Member: tRNA (guanine(46)-N(7))-methyltransferase (EC 2.1.1.33). Genes: trmB_1 (LMG26841_01448, A0A6S7CPM5)
  guanosine(46) in tRNA + S-adenosyl-L-methionine = N(7)-methylguanosine(46) in tRNA + S-adenosyl-L-homocysteine [RHEA:42708]
